A KEGG organism pathway
Organism: Haliangium ochraceum (Prokaryotes > Bacteria > Myxococcota > Haliangium)
Projected from a reference pathway through KEGG orthologs, so not all of it need apply to this organism.

## Reactions
- dTDP-glucose => dTDP-4-oxo-6-deoxy-D-glucose. dTDP-glucose <=> dTDP-4-oxo-6-deoxy-D-glucose + H2O (R06513, EC 4.2.1.46). Catalysed by dTDP-glucose 4,6-dehydratase: Hoch_6383.
- dTDP-4-dehydro-beta-L-rhamnose => dTDP-L-rhamnose. dTDP-L-rhamnose + NADP+ <=> dTDP-4-dehydro-beta-L-rhamnose + NADPH + H+ (R02777, EC 1.1.1.133). Catalysed by dTDP-4-dehydrorhamnose reductase: Hoch_0110.

Name of this pathway: Polyketide sugar unit biosynthesis - Haliangium ochraceum
KEGG pathway hoh00523
Class: Metabolism > Metabolism of terpenoids and polyketides
